Ether lipid metabolism in Ovis aries
Subsystem of 9940 (GEMsforTrophicLevels), a genome-scale metabolic model of Ovis aries. It holds 16 reactions and 48 genes.

1. HMR_0703, EC 1.2.1.2
   2 H+ + 2 NADPH + palmitoyl-CoA -> CoA + hexadecanol + 2 NADP+  (peroxisome)
   Genes: FAR2 or FAR1
   Evidence: PMID 15220348

2. HMR_0706, EC 2.3.1.42
   1-palmitoyl-dihydroxyacetone-phosphate + hexadecanol -> GO3P + H+ + palmitate  (peroxisome)
   Genes: GNPAT
   Evidence: PMID 10215861, 10692424, 10415121

3. HMR_0705, EC 2.3.1.42
   DHAP + palmitoyl-CoA -> 1-palmitoyl-dihydroxyacetone-phosphate + CoA  (peroxisome)
   Genes: GNPAT
   Evidence: PMID 10215861, 9536089, 11237722, 8186247

4. HMR_0708, EC 2.3.1.42
   GO3P + H+ + NADPH -> 1-hexadecylglycerol-3-phosphate + NADP+  (cytosol)
   Genes: GNPAT
   Evidence: PMID 2335525

5. HMR_7598, EC 3.1.3.4
   2-acyl-1-alkyl-sn-glycero-3-phosphate + H2O -> 1-alkyl-2-acylglycerol + Pi  (cytosol)
   Genes: PLPPR4 or ENSOARG00020008676 or PLPP2 or LPIN2 or PLPP1 or PLPPR3 or LPIN1 or LPIN3 or PLPP4 or PLPP5 or PLPP3

6. HMR_7600, EC 2.7.8.2
   1-alkyl-2-acylglycerol + CDP-choline -> 1-radyl-2-acyl-sn-glycero-3-phosphocholine + CMP + H+  (cytosol)
   Genes: CEPT1

7. HMR_7615, EC 3.1.1.4
   1-radyl-2-acyl-sn-glycero-3-phosphocholine + H2O -> 1-organyl-2-lyso-sn-glycero-3-phosphocholine + H+ + fatty acid pool  (cytosol)
   Genes: PLB1 or ENSOARG00020006551 or PLA2G2F or ENSOARG00020006649 or ENSOARG00020006697 or PLA2G5 or ENSOARG00020006782 or ENSOARG00020006807 or ENSOARG00020006853 or ENSOARG00020006887 or PLA2G2E or PLA2G6 or PLA2G4B or PLA2G4E or PLA2G4D or PLA2G4F or PLA2G4A or PLA2G12B or ENSOARG00020020394 or PLA2G3 or PLA2G1B or ENSOARG00020022856 or ENSOARG00020022912

8. HMR_7614, EC 2.3.1.23
   1-organyl-2-lyso-sn-glycero-3-phosphocholine + acyl-CoA pool -> 1-radyl-2-acyl-sn-glycero-3-phosphocholine + CoA  (cytosol)
   Genes: LPCAT4 or LPCAT2 or LPCAT1 or LPCAT3

9. HMR_7604, EC 2.7.8.1
   1-alkenyl-2-acylglycerol + CDP-ethanolamine <-> CMP + H+ + O-1-alk-1-enyl-2-acyl-sn-glycero-3-phosphoethanolamine  (cytosol)
   Genes: SELENOI or CEPT1

10. HMR_7603, EC 3.1.1.4
   H2O + O-1-alk-1-enyl-2-acyl-sn-glycero-3-phosphoethanolamine -> 1-(1-alkenyl)-sn-glycero-3-phosphoethanolamine + H+ + fatty acid pool  (cytosol)
   Genes: PLB1 or ENSOARG00020006551 or PLA2G2F or ENSOARG00020006649 or ENSOARG00020006697 or PLA2G5 or ENSOARG00020006782 or ENSOARG00020006807 or ENSOARG00020006853 or ENSOARG00020006887 or PLA2G2E or PLA2G6 or PLA2G4B or PLA2G4E or PLA2G4D or PLA2G4F or PLA2G4A or PLA2G12B or ENSOARG00020020394 or PLA2G3 or PLA2G1B or ENSOARG00020022856 or ENSOARG00020022912

11. HMR_7602, EC 2.3.1.23
   1-(1-alkenyl)-sn-glycero-3-phosphoethanolamine + acyl-CoA pool -> CoA + O-1-alk-1-enyl-2-acyl-sn-glycero-3-phosphoethanolamine  (cytosol)
   Genes: LPCAT4 or LPCAT2 or LPCAT1 or LPCAT3

12. HMR_7605, EC 3.1.4.4
   H2O + O-1-alk-1-enyl-2-acyl-sn-glycero-3-phosphoethanolamine -> 2-acyl-1-(1-alkenyl)-sn-glycero-3-phosphate + ethanolamine + H+  (cytosol)
   Genes: PLD1 or PLD3 or PLD2

13. HMR_7606, EC 3.1.4.38
   1-(1-alkenyl)-sn-glycero-3-phosphoethanolamine + H2O -> 1-(1-alkenyl)-sn-glycerol + ethanolamine-phosphate + H+  (cytosol)
   Genes: ENPP6

14. HMR_7607, EC 3.1.4.39
   1-(1-alkenyl)-sn-glycero-3-phosphoethanolamine + H+ + H2O -> 1-(1-alkenyl)-sn-glycero-3-phosphate + ethanolamine  (cytosol)
   Genes: ENPP2

15. HMR_7610, EC 2.7.8.2
   1-alkyl-2-acetyl-sn-glycerol + CDP-choline <-> 2-acetyl-1-alkyl-sn-glycero-3-phosphocholine + CMP + H+  (cytosol)
   Genes: CEPT1

16. fatty acyl-CoA reduction (HMR_10061)
   2 H+ + 2 NADPH + acyl-CoA pool -> CoA + 2 NADP+ + Hydroxy Alkyl Chain  (peroxisome)
   Genes: FAR2 or FAR1